Isopentenyl diphosphate biosynthesis via mevalonate pathway in Sakesphorus luctuosus

Class: Isoprenoid biosynthesis. Proteins placed by automatic annotation (unreviewed entries).

Sub-pathway: isopentenyl diphosphate from (R)-mevalonate
Step 1 of 3: mevalonate kinase (EC 2.7.1.36). Genes: Mvk (SAKLUC_R10722, A0A7K8YYS0)
  (R)-mevalonate + ATP = (R)-5-phosphomevalonate + ADP + H(+) [RHEA:17065]

Not placed at a step:
Other members. Genes: Pmvk (SAKLUC_R12282, A0A7K8YH44)
